UDP-N-acetyl-alpha-D-glucosamine biosynthesis in Tahibacter aquaticus

Class: Nucleotide-sugar biosynthesis. Proteins placed by automatic annotation (unreviewed entries).

Sub-pathway: UDP-N-acetyl-alpha-D-glucosamine from N-acetyl-alpha-D-glucosamine 1-phosphate
Step 1 of 1: UDP-N-acetylglucosamine diphosphorylase (EC 2.7.7.23); glucosamine-1-phosphate N-acetyltransferase (EC 2.3.1.157). Genes: glmU (DFR29_10858, A0A4R6YV10)
  N-acetyl-alpha-D-glucosamine 1-phosphate + UTP + H(+) = UDP-N-acetyl-alpha-D-glucosamine + diphosphate [RHEA:13509]
  alpha-D-glucosamine 1-phosphate + acetyl-CoA = N-acetyl-alpha-D-glucosamine 1-phosphate + CoA + H(+) [RHEA:13725]
